Organism: Luteimonas viscosa. Proteins placed by automatic annotation (unreviewed entries).

Sub-pathway: heme O from protoheme
Step 1 of 1: heme o synthase (EC 2.5.1.141). Genes: cyoE (FZO89_10775, A0A5D4XSQ1)
  heme b + (2E,6E)-farnesyl diphosphate + H2O = Fe(II)-heme o + diphosphate [RHEA:28070]

Pathway: heme O biosynthesis (porphyrin-containing compound metabolism) in Luteimonas viscosa.
